A KEGG organism pathway
Organism: Shewanella yunxiaonensis (Prokaryotes > Bacteria > other Gammaproteobacteria > Shewanella)
Genes are placed on KEGG's reference pathway by orthology. The organism may not use every step.

[Reactions]
  Propenoyl-CoA <=> 3-Hydroxypropionyl-CoA. 3-Hydroxypropionyl-CoA <=> Propenoyl-CoA + H2O (R03045, EC 4.2.1.17). Catalysed by 3-hydroxyacyl-CoA dehydrogenase / enoyl-CoA hydratase / 3-hydroxybutyryl-CoA epimerase: fadJ (KDN34_10235); 3-hydroxyacyl-CoA dehydrogenase / enoyl-CoA hydratase / 3-hydroxybutyryl-CoA epimerase / enoyl-CoA isomerase: fadB (KDN34_00060).
  3-Oxopropanoate => Acetyl-CoA. 3-Oxopropanoate + CoA + NAD+ <=> Acetyl-CoA + CO2 + NADH + H+ (R00705, EC 1.2.1.18, 1.2.1.27). Catalysed by malonate-semialdehyde dehydrogenase (acetylating) / methylmalonate-semialdehyde dehydrogenase: KDN34_10755.
  3-Oxopropanoate => Acetyl-CoA. 3-Oxopropanoate + CoA + NADP+ <=> Acetyl-CoA + CO2 + NADPH + H+ (R00706, EC 1.2.1.18). Catalysed by malonate-semialdehyde dehydrogenase (acetylating) / methylmalonate-semialdehyde dehydrogenase: KDN34_10755.
  beta-Alanine => Pantothenate. ATP + (R)-Pantoate + beta-Alanine <=> AMP + Diphosphate + Pantothenate (R02473, EC 6.3.2.1). Catalysed by pantoate--beta-alanine ligase: panC (KDN34_03515).

The pathway described above: beta-Alanine metabolism - Shewanella yunxiaonensis
KEGG pathway syk00410
Class: Metabolism > Metabolism of other amino acids
